L-arginine biosynthesis in Anopheles christyi

Class: Amino-acid biosynthesis. Proteins placed by automatic annotation (unreviewed entries).

Sub-pathway: L-arginine from L-ornithine and carbamoyl phosphate
Step 2 of 3: argininosuccinate synthase (EC 6.3.4.5). Genes: ACHR007283 (A0A182K946)
  L-citrulline + L-aspartate + ATP = 2-(N(omega)-L-arginino)succinate + AMP + diphosphate + H(+) [RHEA:10932]
